A KEGG organism pathway
Organism: Chryseobacterium fluminis (Prokaryotes > Bacteria > Bacteroidota > Chryseobacterium)
Derived from the reference map by orthology, which does not show that the pathway is active here.

## Reaction sequence 1
1) L-Proline => (S)-1-Pyrroline-5-carboxylate. L-Proline + Quinone <=> (S)-1-Pyrroline-5-carboxylate + Hydroquinone (R01253, EC 1.5.5.2). Catalysed by proline dehydrogenase: ODZ84_02890.
2) (S)-1-Pyrroline-5-carboxylate <=> L-Glutamate 5-semialdehyde. L-Glutamate 5-semialdehyde <=> (S)-1-Pyrroline-5-carboxylate + H2O (R03314). Non-enzymatic.
3) L-Glutamate 5-semialdehyde => L-Glutamate. L-Glutamate 5-semialdehyde + NADP+ + H2O <=> L-Glutamate + NADPH + H+ (R13148, EC 1.2.1.88). Catalysed by 1-pyrroline-5-carboxylate dehydrogenase: pruA (ODZ84_07560).

## Reaction sequence 2 (genes listed for only part of it)
1) L-Arginine => Agmatine. L-Arginine <=> Agmatine + CO2 (R00566, EC 4.1.1.19). Catalysed by arginine decarboxylase: ODZ84_08840.
2) Agmatine => Putrescine. Agmatine + H2O <=> Putrescine + Urea (R01157, EC 3.5.3.11). Catalysed by agmatinase: speB (ODZ84_08825).
3) New starting compound: S-Adenosyl-L-methionine => S-Adenosylmethioninamine. Reaction R00178. No gene is listed for this step.
4) S-Adenosylmethioninamine + Putrescine => Spermidine. Reaction R01920. No gene is listed for this step.

## Further reactions
- L-Ornithine <=> L-Glutamate 5-semialdehyde. L-Ornithine + 2-Oxoglutarate <=> L-Glutamate 5-semialdehyde + L-Glutamate (R00667, EC 2.6.1.13). Catalysed by ornithine--oxo-acid transaminase: rocD (ODZ84_11980).
- L-Glutamate 5-semialdehyde => L-Glutamate. L-Glutamate 5-semialdehyde + NAD+ + H2O <=> L-Glutamate + NADH + H+ (R00245, EC 1.2.1.88). Catalysed by 1-pyrroline-5-carboxylate dehydrogenase: pruA.
- (S)-1-Pyrroline-5-carboxylate => L-Glutamate. (S)-1-Pyrroline-5-carboxylate + NAD+ + 2 H2O <=> L-Glutamate + NADH + H+ (R00707, EC 1.2.1.88). Catalysed by 1-pyrroline-5-carboxylate dehydrogenase: pruA.
- L-4-Hydroxyglutamate semialdehyde => L-erythro-4-Hydroxyglutamate. L-erythro-4-Hydroxyglutamate + NADH + H+ <=> L-4-Hydroxyglutamate semialdehyde + NAD+ + H2O (R05051, EC 1.2.1.88). Catalysed by 1-pyrroline-5-carboxylate dehydrogenase: pruA.
- L-erythro-4-Hydroxyglutamate => (4R)-4-Hydroxy-2-oxoglutarate. L-erythro-4-Hydroxyglutamate + 2-Oxoglutarate <=> (4R)-4-Hydroxy-2-oxoglutarate + L-Glutamate (R05052, EC 2.6.1.1). Catalysed by aspartate aminotransferase: ODZ84_00875, ODZ84_02695, ODZ84_09990.
- L-1-Pyrroline-3-hydroxy-5-carboxylate => L-erythro-4-Hydroxyglutamate. L-1-Pyrroline-3-hydroxy-5-carboxylate + NAD+ + 2 H2O <=> L-erythro-4-Hydroxyglutamate + NADH + H+ (R04444, EC 1.2.1.88). Catalysed by 1-pyrroline-5-carboxylate dehydrogenase: pruA.
- L-1-Pyrroline-3-hydroxy-5-carboxylate => L-erythro-4-Hydroxyglutamate. L-1-Pyrroline-3-hydroxy-5-carboxylate + NADP+ + 2 H2O <=> L-erythro-4-Hydroxyglutamate + NADPH + H+ (R04445, EC 1.2.1.88). Catalysed by 1-pyrroline-5-carboxylate dehydrogenase: pruA.

This pathway is Arginine and proline metabolism - Chryseobacterium fluminis.
KEGG pathway cflu00330
Class: Metabolism > Amino acid metabolism

## Modules complete in this genome
- Proline degradation, proline => glutamate (M00970)
